One subsystem of EMBL GEMs Spirosoma radiotolerans DG5A, a genome-scale metabolic model of Spirosoma radiotolerans DG5A: 10 reactions and 9 genes.
The model file names no subsystems; reactions are grouped by the subsystem or pathway that their identifiers have in BiGG, VMH, KEGG or MetaCyc, so a group may be only a fragment of its pathway.

- Glycolaldehyde + H2O + NAD+ → Glycolate + 2 H+ + NADH in the cytosol. Glycolaldehyde dehydrogenase (EC 1.2.1.21), encoded by WP_046573864.1.
- ATP + 2 Amino 4 hydroxy 6 hydroxymethyl 7 8 dihydropteridine → AMP + H+ + 2 Amino 4 hydroxy 6 hydroxymethyl 7 8 dihydropteridine diphosphate in the cytosol. 2-amino-4-hydroxy-6-hydroxymethyldihydropteridine diphosphokinase, encoded by WP_046580049.1.
- 4-Aminobenzoate + 2 Amino 4 hydroxy 6 hydroxymethyl 7 8 dihydropteridine diphosphate → Dihydropteroate + Diphosphate in the cytosol. Dihydropteroate synthase (EC 2.5.1.15), encoded by WP_046574204.1.
- 5,10-Methylenetetrahydrofolate + NADP+ ⇌ 5,10-Methenyltetrahydrofolate + NADPH in the cytosol. Methylenetetrahydrofolate dehydrogenase (NADP) (EC 1.5.1.5), encoded by WP_046574351.1.
- H2O + 5,10-Methenyltetrahydrofolate ⇌ 10-Formyltetrahydrofolate + H+ in the cytosol. Methenyltetrahydrofolate cyclohydrolase (EC 3.5.4.9), encoded by WP_046574351.1.
- 10-Formyltetrahydrofolate + H2O → Formate + H+ + 5,6,7,8-Tetrahydrofolate in the cytosol. Formyltetrahydrofolate deformylase (EC 3.5.1.10), encoded by WP_082111691.1.
- H2O + 5,10-Methenyltetrahydrofolate → 5-Formyltetrahydrofolate + H+ in the cytosol. Tetrahydrofolate aminomethyltransferase (EC 2.1.2.10), encoded by WP_046578855.1.
- 5-Formyltetrahydrofolate + H+ → H2O + 5,10-Methenyltetrahydrofolate in the cytosol. Aminomethyltransferase (EC 2.1.2.10), encoded by WP_046578032.1.
- 7,8-Dihydrofolate + NADP+ ⇌ NADPH + Folate in the cytosol. Dihydrofolate reductase, encoded by WP_046376276.1.
- NADPH + Folate → 7,8-Dihydrofolate + NADP+ in the cytosol. Folate reductase (EC 1.5.1.3), encoded by WP_046376275.1.

Genes: WP_046376276.1, WP_046574204.1, WP_046376275.1, WP_046578032.1, WP_082111691.1, WP_046573864.1, WP_046580049.1, WP_046574351.1, WP_046578855.1

Subsystem: Folate Metabolism